superpathway of L-asparagine biosynthesis

Organism: Kalanchoe fedtschenkoi
Source: KfedtschenkoiCyc enzyme list, placed on PMN pathways by enzyme name (computationally predicted pathway/genome database)
The source copy stores no step order; order and directions below are inferred from shared metabolites.

Identifier: PWY0-1325
Pathway class: L-asparagine Biosynthesis
Sub-pathways: L-asparagine biosynthesis II; L-asparagine biosynthesis I
Evidence in the reference record: computational

Summary (from the reference record of this pathway):
L-asparagine is synthesized in Escherichia coli from L-aspartate by either of two reactions, utilizing either L-glutamine or ammonia as the amino group donor. Both reactions are ATP driven and yield AMP and pyrophosphate.

The first reaction is catalyzed only by asparagine synthetase B, while the second reaction is catalyzed by both asparagine synthetase A and asparagine synthetase B,

Null mutations in both encoding genes, asnA and asnB, result in asparagine auxotrophy, as does a null mutation only in asnB under conditions of ammonia-limited growth. A null mutation only in asnA has no observable phenotype.

The only known role of asparagine in the metabolism of Escherichia coli is as a constituent of protein.

Review: Reitzer, L. (2004) "Biosynthesis of Glutamate, Aspartate, Asparagine, L-Alanine, and D-Alanine." EcoSal 3.6.1.3 [ECOSAL].

Reactions in order:
[L-asparagine biosynthesis II]
1. ATP + L-aspartate + ammonium => diphosphate + AMP + L-asparagine + H+ (EC 6.3.1.1; ASNSYNA-RXN)
   enzyme: asparagine synthetase, encoded by Kaladp0036s0278, Kaladp0043s0185, Kaladp0878s0006, Kaladp0878s0007, Kaladp0838s0001, Kaladp0095s0089, Kaladp0024s0471
[L-asparagine biosynthesis I]
2. ATP + L-aspartate + L-glutamine + H2O => AMP + diphosphate + L-asparagine + L-glutamate + H+ (EC 6.3.5.4; ASNSYNB-RXN)
   enzyme: L-aspartate:L-glutamine amido-ligase (AMP-forming), encoded by Kaladp0036s0278, Kaladp0043s0185, Kaladp0878s0006, Kaladp0878s0007, Kaladp0838s0001, Kaladp0095s0089, Kaladp0024s0471

Genes (7): Kaladp0036s0278, Kaladp0043s0185, Kaladp0878s0006, Kaladp0878s0007, Kaladp0838s0001, Kaladp0095s0089, Kaladp0024s0471
